Organism: Phyllostachys edulis
Source: MosobambooCyc enzyme list, placed on PMN pathways by enzyme name (computationally predicted pathway/genome database)

Steps:
1. (7,8-dihydropterin-6-yl)methyl diphosphate + 4-aminobenzoate => 7,8-dihydropteroate + diphosphate (EC 2.5.1.15)
   enzyme: dihydropteroate synthase, encoded by PH02Gene10481, PH02Gene10611, PH02Gene21865
2. L-glutamate + 7,8-dihydropteroate + ATP => H+ + 7,8-dihydrofolate monoglutamate + phosphate + ADP (EC 6.3.2.12)
   enzyme: dihydrofolate synthetase, encoded by PH02Gene18054
3. a 7,8-dihydrofolate + NADPH + H+ => a tetrahydrofolate + NADP+ (EC 1.5.1.3)
   enzyme: dihydrofolate reductase, encoded by PH02Gene31069, PH02Gene16681, PH02Gene22632, PH02Gene26867, PH02Gene27518, PH02Gene48142, PH02Gene02176

Genes (11): PH02Gene10481, PH02Gene10611, PH02Gene21865, PH02Gene18054, PH02Gene31069, PH02Gene16681, PH02Gene22632, PH02Gene26867, PH02Gene27518, PH02Gene48142, PH02Gene02176

This is the pathway tetrahydrofolate biosynthesis I

Identifier: PWY-6614
Synonyms: folic acid biosynthesis I; folate biosynthesis I; THF biosynthesis I
Pathway class: Folate Biosynthesis
Linked pathways: 5,6,7,8-tetrahydrofolate -> folate polyglutamylation; (7,8-dihydropterin-6-yl)methyl diphosphate -> 6-hydroxymethyl-dihydropterin diphosphate biosynthesis I; 4-aminobenzoate -> 4-aminobenzoate biosynthesis; a tetrahydrofolate -> folate polyglutamylation
Evidence in the reference record: experimental

Summary (from the reference record of this pathway):
General Background Tetrahydrofolate (vitamin B9) and its derivatives, commonly termed folates, are essential cofactors that facilitate the transfer of one-carbon units from donor molecules into important biosynthetic pathways leading to methionine, purine, and pyrimidine biosynthesis. Folates also mediate the interconversion of serine and glycine, play a role in histidine catabolism [PMID 11001804], and in plants are also involved in photorespiration, amino acid metabolism and chloroplastic protein biosynthesis [PMID 11960743] [PMID 12644692]. Folates are abundant in green leaves, and folic acid was initially isolated from a large amount (four tons) of spinach leaves. The name folate is derived from the Latin folium (leaf) [PMID 3067148]. Folates are modified by the addition of glutamate moieties conjugated one to another via a series of γ-glutamyl links to form an oligo-γ-glutamyl tail. The polyglutamylated forms are usually preferred by the enzymes that use folates since the turnover rate of those compounds is markedly increased [PMID 9190084]. In addition, in eukaryotic cells the glutamylated forms of folate facilitate the retention of the vitamin within the cell and its subcellular compartments [PMID 1916088]. The product of this pathway, tetrahydropteroyl mono-L-glutamate (tetrahydropteroylmonoglutamate, H4PteGlu1, THF), is merely the parent structure of this large family of coenzymes. Members of the family differ in the oxidation state of the pteridine ring, the character of the one-carbon substituent at the N5 and N10 positions (see folate transformations I), and the number of conjugated glutamate residues (see folate polyglutamylation). About This Pathway This pathway for the de novo biosynthesis of folates is found in bacteria, fungi, and plants. Folates are tripartite molecules and are made up of a pterin, 4-aminobenzoate and L-glutamate moieties. The first two are synthesized from GTP and chorismate, respectively (see pathway 6-hydroxymethyl-dihydropterin diphosphate biosynthesis I for the biosynthesis of the former). The consecutive action of the FolK, FolP, FolC, and FolA enzymes finally produces the final product, tetrahydropteroyl mono-L-glutamate [PMID 12039964]. In plants the pterin moiety is formed from GTP in the cytosol, which couples to pABA (synthesized in plastids) in mitochondria followed by subsequent glutamylation and reduction steps which may take place in cytosol, mitochondria and plastids [PMID 11960743, 11752472]. The recent discovery that folylpolyglutamate synthases are present in cytosol, mitochondria and plastids with each of them encoded by a different gene in Arabidopsis thaliana [PMID 11752472] points to the fact that at least parts of the pathway can be carried out independently in those compartments. In addition to the de novo pathway, many organisms also possess salvage pathways that are used to re-synthesize tetrahydrofolate from breakdown products of folates in the cell, such as 5 or 10-formyl-tetrahydrofolate. About Folates In Animals While plants and many microorganisms can synthesize folate coenzymes by the de novo synthesis pathway, vertebrates are absolutely dependent on nutritional sources, making folate a vitamin. Food folates exist mainly as N5-methyl-tetrahydropteroyl mono-L-glutamate (5-methyl-H4PteGlun) and 10-formyl-tetrahydrofolate mono-L-glutamate (formyl-H4PteGlun) [PMID 405403]. Polyglutamyl folates are hydrolyzed to folylmonoglutamates by γ-glutamyl hydrolase, and metabolized within the enterocyte into 5-methyl-H4PteGlu1. This monoglutamyl folate coenzyme is the plasma form of the vitamin [PMID 13906633, 2736319], and is transported to peripheral tissues where it is demethylated by the vitamin B12-dependent folylpolyglutamate γ-glutamyl hydrolase to monoglutamyl tetrahydrofolate (H4PteGlu1). Insufficient supply of the vitamin in vertebrates leads to anemia in adults, and has been shown to cause neural tube malformation in human embryos [PMID 11744531]. In addition, folate defficiency has been linked to a number of other birth defects, several types of cancer, dementia, affective disorders, Down's syndrom, and serious conditions affecting pregnancy outcome (for a review, see [PMID 11001804]).
